Organism: Thermococcus kodakarensis KOD1. Proteins placed by automatic annotation (unreviewed entries).

Sub-pathway: UDP-N-acetyl-alpha-D-glucosamine from N-acetyl-alpha-D-glucosamine 1-phosphate
Step 1 of 1: UDP-N-acetylglucosamine diphosphorylase (EC 2.7.7.23); glucosamine-1-phosphate N-acetyltransferase (EC 2.3.1.157). Genes: TK1188 (Q5JGF6)
  N-acetyl-alpha-D-glucosamine 1-phosphate + UTP + H(+) = UDP-N-acetyl-alpha-D-glucosamine + diphosphate [RHEA:13509]
  alpha-D-glucosamine 1-phosphate + acetyl-CoA = N-acetyl-alpha-D-glucosamine 1-phosphate + CoA + H(+) [RHEA:13725]

Pathway: UDP-N-acetyl-alpha-D-glucosamine biosynthesis (nucleotide-sugar biosynthesis) in Thermococcus kodakarensis KOD1.
